IMP biosynthesis via de novo pathway in Streptomyces wuyuanensis

Class: Purine metabolism. Proteins placed by automatic annotation (unreviewed entries).

Sub-pathway: IMP from 5-formamido-1-(5-phospho-D-ribosyl)imidazole-4-carboxamide
Step 1 of 1: IMP cyclohydrolase (EC 3.5.4.10); phosphoribosylaminoimidazolecarboxamide formyltransferase (EC 2.1.2.3). Genes: purH (SAMN05444921_1125, A0A1G9VB95)
  IMP + H2O = 5-formamido-1-(5-phospho-D-ribosyl)imidazole-4-carboxamide [RHEA:18445]
  (6R)-10-formyltetrahydrofolate + 5-amino-1-(5-phospho-beta-D-ribosyl)imidazole-4-carboxamide = 5-formamido-1-(5-phospho-D-ribosyl)imidazole-4-carboxamide + (6S)-5,6,7,8-tetrahydrofolate [RHEA:22192]

Sub-pathway: N(1)-(5-phospho-D-ribosyl)glycinamide from 5-phospho-alpha-D-ribose 1-diphosphate
Step 1 of 2: amidophosphoribosyltransferase (EC 2.4.2.14). Genes: purF (SAMN05444921_11046, A0A1G9UAZ5)
  5-phospho-beta-D-ribosylamine + L-glutamate + diphosphate = 5-phospho-alpha-D-ribose 1-diphosphate + L-glutamine + H2O [RHEA:14905]
Step 2 of 2: phosphoribosylamine--glycine ligase (EC 6.3.4.13). Genes: purD (SAMN05444921_11066, A0A1G9UC51)
  5-phospho-beta-D-ribosylamine + glycine + ATP = N(1)-(5-phospho-beta-D-ribosyl)glycinamide + ADP + phosphate + H(+) [RHEA:17453]

Sub-pathway: N(2)-formyl-N(1)-(5-phospho-D-ribosyl)glycinamide from N(1)-(5-phospho-D-ribosyl)glycinamide (10-formyl THF route)
Step 1 of 1: phosphoribosylglycinamide formyltransferase 1 (EC 2.1.2.2). Genes: purN (SAMN05444921_1126, A0A1G9VB25)
  N(1)-(5-phospho-beta-D-ribosyl)glycinamide + (6R)-10-formyltetrahydrofolate = N(2)-formyl-N(1)-(5-phospho-beta-D-ribosyl)glycinamide + (6S)-5,6,7,8-tetrahydrofolate + H(+) [RHEA:15053]

Sub-pathway: 5-amino-1-(5-phospho-D-ribosyl)imidazole from N(2)-formyl-N(1)-(5-phospho-D-ribosyl)glycinamide
Step 1 of 2: phosphoribosylformylglycinamidine synthase (EC 6.3.5.3). Genes: purL (SAMN05444921_11052, A0A1G9UAZ7), purS (SAMN05444921_11054, A0A1G9UB69)
  N(2)-formyl-N(1)-(5-phospho-beta-D-ribosyl)glycinamide + L-glutamine + ATP + H2O = 2-formamido-N(1)-(5-O-phospho-beta-D-ribosyl)acetamidine + L-glutamate + ADP + phosphate + H(+) [RHEA:17129]
Step 1 of 2: phosphoribosylformylglycinamidine synthase (EC 6.3.5.3); glutaminase (EC 3.5.1.2). Genes: purQ (SAMN05444921_11053, A0A1G9UC85)
  N(2)-formyl-N(1)-(5-phospho-beta-D-ribosyl)glycinamide + L-glutamine + ATP + H2O = 2-formamido-N(1)-(5-O-phospho-beta-D-ribosyl)acetamidine + L-glutamate + ADP + phosphate + H(+) [RHEA:17129]
  L-glutamine + H2O = L-glutamate + NH4(+) [RHEA:15889]
Step 2 of 2: phosphoribosylformylglycinamidine cyclo-ligase (EC 6.3.3.1). Genes: purM (SAMN05444921_11045, A0A1G9UAP2)
  2-formamido-N(1)-(5-O-phospho-beta-D-ribosyl)acetamidine + ATP = 5-amino-1-(5-phospho-beta-D-ribosyl)imidazole + ADP + phosphate + H(+) [RHEA:23032]

Sub-pathway: 5-amino-1-(5-phospho-D-ribosyl)imidazole-4-carboxylate from 5-amino-1-(5-phospho-D-ribosyl)imidazole (N5-CAIR route)
Step 1 of 2: 5-(carboxyamino)imidazole ribonucleotide synthase (EC 6.3.4.18). Genes: purK (SAMN05444921_11138, A0A1G9UUQ1)
  5-amino-1-(5-phospho-beta-D-ribosyl)imidazole + hydrogencarbonate + ATP = 5-carboxyamino-1-(5-phospho-D-ribosyl)imidazole + ADP + phosphate + 2 H(+) [RHEA:19317]
Step 2 of 2: 5-(carboxyamino)imidazole ribonucleotide mutase (EC 5.4.99.18). Genes: purE (SAMN05444921_11137, A0A1G9UUV7)
  5-carboxyamino-1-(5-phospho-D-ribosyl)imidazole + H(+) = 5-amino-1-(5-phospho-D-ribosyl)imidazole-4-carboxylate [RHEA:13193]

Sub-pathway: 5-amino-1-(5-phospho-D-ribosyl)imidazole-4-carboxamide from 5-amino-1-(5-phospho-D-ribosyl)imidazole-4-carboxylate
Step 1 of 2: phosphoribosylaminoimidazolesuccinocarboxamide synthase (EC 6.3.2.6). Genes: purC (SAMN05444921_11063, A0A1G9UBQ0)
  5-amino-1-(5-phospho-D-ribosyl)imidazole-4-carboxylate + L-aspartate + ATP = (2S)-2-[5-amino-1-(5-phospho-beta-D-ribosyl)imidazole-4-carboxamido]succinate + ADP + phosphate + 2 H(+) [RHEA:22628]
Step 2 of 2: adenylosuccinate lyase (EC 4.3.2.2). Genes: SAMN05444921_10886 (A0A1G9T695)
  (2S)-2-[5-amino-1-(5-phospho-beta-D-ribosyl)imidazole-4-carboxamido]succinate = 5-amino-1-(5-phospho-beta-D-ribosyl)imidazole-4-carboxamide + fumarate [RHEA:23920]
  N(6)-(1,2-dicarboxyethyl)-AMP = fumarate + AMP [RHEA:16853]

Sub-pathway: formate from 10-formyl-5,6,7,8-tetrahydrofolate
Step 1 of 1: formyltetrahydrofolate deformylase (EC 3.5.1.10). Genes: purU (SAMN05444921_11590, A0A1G9X5U9)
  (6R)-10-formyltetrahydrofolate + H2O = (6S)-5,6,7,8-tetrahydrofolate + formate + H(+) [RHEA:19833]
